S-adenosyl-L-methionine biosynthesis in Ruficoccus amylovorans

Class: Amino-acid biosynthesis. Proteins placed by automatic annotation (unreviewed entries).

Sub-pathway: S-adenosyl-L-methionine from L-methionine
Step 1 of 1: methionine adenosyltransferase (EC 2.5.1.6). Genes: metK (H5P28_01750, A0A842HBM9)
  L-methionine + ATP + H2O = S-adenosyl-L-methionine + phosphate + diphosphate [RHEA:21080]
